One subsystem of MERGEMODELS (hanpo-GEM), a genome-scale metabolic model of Ogataea polymorpha: 557 reactions and 31 genes (part 3 of 5).

221. MLCL (2-18:1, 3-16:0, 4-16:1):PC (1-18:0, 2-16:1) acyltransferase, mitochondrial membrane, EC 2.3.1.23
   monolysocardiolipin (2-18:1, 3-16:0, 4-16:1) + phosphatidylcholine (1-18:0, 2-16:1) <=> cardiolipin (1-16:1, 2-18:1, 3-16:0, 4-16:1) + 1-acylglycerophosphocholine (18:0)  (mitochondrial membrane)
   Genes: Hanpo2_17521
   Note: Included by getModelFromHomology

222. MLCL (2-18:1, 3-16:0, 4-16:1):PC (1-18:0, 2-18:1) acyltransferase, mitochondrial membrane, EC 2.3.1.23
   monolysocardiolipin (2-18:1, 3-16:0, 4-16:1) + phosphatidylcholine (1-18:0, 2-18:1) <=> 1-acylglycerophosphocholine (18:0) + cardiolipin (1-18:1, 2-18:1, 3-16:0, 4-16:1)  (mitochondrial membrane)
   Genes: Hanpo2_17521
   Note: Included by getModelFromHomology

223. MLCL (2-18:1, 3-16:1, 4-16:1):PC (1-18:0, 2-18:1) acyltransferase, mitochondrial membrane, EC 2.3.1.23
   monolysocardiolipin (2-18:1, 3-16:1, 4-16:1) + phosphatidylcholine (1-18:0, 2-18:1) <=> 1-acylglycerophosphocholine (18:0) + cardiolipin (1-18:1, 2-18:1, 3-16:1, 4-16:1)  (mitochondrial membrane)
   Genes: Hanpo2_17521
   Note: Included by getModelFromHomology

224. MLCL (2-18:1, 3-18:0, 4-16:1):PC (1-18:0, 2-16:1) acyltransferase, mitochondrial membrane, EC 2.3.1.23
   monolysocardiolipin (2-18:1, 3-18:0, 4-16:1) + phosphatidylcholine (1-18:0, 2-16:1) <=> cardiolipin (1-16:1, 2-18:1, 3-18:0, 4-16:1) + 1-acylglycerophosphocholine (18:0)  (mitochondrial membrane)
   Genes: Hanpo2_17521
   Note: Included by getModelFromHomology

225. CL (1-16:1, 2-18:1, 3-18:0, 4-16:1) phospholipase (3-position), mitochondrial membrane, EC 3.5.1.-
   H2O + cardiolipin (1-16:1, 2-18:1, 3-18:0, 4-16:1) => H+ + stearate + monolysocardiolipin (1-16:1, 2-18:1, 4-16:1)  (mitochondrial membrane)
   Genes: Hanpo2_44972
   Note: Included by getModelFromHomology

226. MLCL (1-16:1, 2-18:1, 4-16:1):PC (1-16:0, 2-18:1) acyltransferase, mitochondrial membrane, EC 2.3.1.23
   monolysocardiolipin (1-16:1, 2-18:1, 4-16:1) + phosphatidylcholine (1-16:0, 2-18:1) <=> cardiolipin (1-16:1, 2-18:1, 3-18:1, 4-16:1) + 1-acylglycerophosphocholine (16:0)  (mitochondrial membrane)
   Genes: Hanpo2_17521
   Note: Included by getModelFromHomology

227. MLCL (2-18:1, 3-18:1, 4-16:1):PC (1-16:0, 2-16:1) acyltransferase, mitochondrial membrane, EC 2.3.1.23
   monolysocardiolipin (2-18:1, 3-18:1, 4-16:1) + phosphatidylcholine (1-16:0, 2-16:1) <=> cardiolipin (1-16:1, 2-18:1, 3-18:1, 4-16:1) + 1-acylglycerophosphocholine (16:0)  (mitochondrial membrane)
   Genes: Hanpo2_17521
   Note: Included by getModelFromHomology

228. MLCL (2-18:1, 3-18:1, 4-16:1):PC (1-16:1, 2-16:1) acyltransferase, mitochondrial membrane, EC 2.3.1.23
   monolysocardiolipin (2-18:1, 3-18:1, 4-16:1) + phosphatidylcholine (1-16:1, 2-16:1) <=> cardiolipin (1-16:1, 2-18:1, 3-18:1, 4-16:1) + 1-acylglycerophosphocholine (16:1)  (mitochondrial membrane)
   Genes: Hanpo2_17521
   Note: Included by getModelFromHomology

229. MLCL (2-18:1, 3-18:1, 4-16:1):PC (1-18:0, 2-16:1) acyltransferase, mitochondrial membrane, EC 2.3.1.23
   monolysocardiolipin (2-18:1, 3-18:1, 4-16:1) + phosphatidylcholine (1-18:0, 2-16:1) <=> cardiolipin (1-16:1, 2-18:1, 3-18:1, 4-16:1) + 1-acylglycerophosphocholine (18:0)  (mitochondrial membrane)
   Genes: Hanpo2_17521
   Note: Included by getModelFromHomology

230. MLCL (2-18:1, 3-18:1, 4-16:1):PC (1-18:1, 2-16:1) acyltransferase, mitochondrial membrane, EC 2.3.1.23
   monolysocardiolipin (2-18:1, 3-18:1, 4-16:1) + phosphatidylcholine (1-18:1, 2-16:1) <=> cardiolipin (1-16:1, 2-18:1, 3-18:1, 4-16:1) + 1-acylglycerophosphocholine (18:1)  (mitochondrial membrane)
   Genes: Hanpo2_17521
   Note: Included by getModelFromHomology

231. MLCL (1-16:1, 2-18:1, 4-16:1):PC (1-16:1, 2-18:1) acyltransferase, mitochondrial membrane, EC 2.3.1.23
   monolysocardiolipin (1-16:1, 2-18:1, 4-16:1) + phosphatidylcholine (1-16:1, 2-18:1) <=> cardiolipin (1-16:1, 2-18:1, 3-18:1, 4-16:1) + 1-acylglycerophosphocholine (16:1)  (mitochondrial membrane)
   Genes: Hanpo2_17521
   Note: Included by getModelFromHomology

232. MLCL (1-16:1, 2-18:1, 4-16:1):PC (1-18:0, 2-18:1) acyltransferase, mitochondrial membrane, EC 2.3.1.23
   monolysocardiolipin (1-16:1, 2-18:1, 4-16:1) + phosphatidylcholine (1-18:0, 2-18:1) <=> cardiolipin (1-16:1, 2-18:1, 3-18:1, 4-16:1) + 1-acylglycerophosphocholine (18:0)  (mitochondrial membrane)
   Genes: Hanpo2_17521
   Note: Included by getModelFromHomology

233. MLCL (1-16:1, 2-18:1, 4-16:1):PC (1-18:1, 2-18:1) acyltransferase, mitochondrial membrane, EC 2.3.1.23
   monolysocardiolipin (1-16:1, 2-18:1, 4-16:1) + phosphatidylcholine (1-18:1, 2-18:1) <=> cardiolipin (1-16:1, 2-18:1, 3-18:1, 4-16:1) + 1-acylglycerophosphocholine (18:1)  (mitochondrial membrane)
   Genes: Hanpo2_17521
   Note: Included by getModelFromHomology

234. MLCL (2-18:1, 3-16:0, 4-16:1):PC (1-18:1, 2-18:1) acyltransferase, mitochondrial membrane, EC 2.3.1.23
   monolysocardiolipin (2-18:1, 3-16:0, 4-16:1) + phosphatidylcholine (1-18:1, 2-18:1) <=> 1-acylglycerophosphocholine (18:1) + cardiolipin (1-18:1, 2-18:1, 3-16:0, 4-16:1)  (mitochondrial membrane)
   Genes: Hanpo2_17521
   Note: Included by getModelFromHomology

235. MLCL (2-18:1, 3-16:1, 4-16:1):PC (1-18:1, 2-18:1) acyltransferase, mitochondrial membrane, EC 2.3.1.23
   monolysocardiolipin (2-18:1, 3-16:1, 4-16:1) + phosphatidylcholine (1-18:1, 2-18:1) <=> 1-acylglycerophosphocholine (18:1) + cardiolipin (1-18:1, 2-18:1, 3-16:1, 4-16:1)  (mitochondrial membrane)
   Genes: Hanpo2_17521
   Note: Included by getModelFromHomology

236. MLCL (2-18:1, 3-18:0, 4-16:1):PC (1-18:1, 2-16:1) acyltransferase, mitochondrial membrane, EC 2.3.1.23
   monolysocardiolipin (2-18:1, 3-18:0, 4-16:1) + phosphatidylcholine (1-18:1, 2-16:1) <=> cardiolipin (1-16:1, 2-18:1, 3-18:0, 4-16:1) + 1-acylglycerophosphocholine (18:1)  (mitochondrial membrane)
   Genes: Hanpo2_17521
   Note: Included by getModelFromHomology

237. MLCL (2-18:1, 3-18:0, 4-16:1):PC (1-16:0, 2-16:1) acyltransferase, mitochondrial membrane, EC 2.3.1.23
   monolysocardiolipin (2-18:1, 3-18:0, 4-16:1) + phosphatidylcholine (1-16:0, 2-16:1) <=> cardiolipin (1-16:1, 2-18:1, 3-18:0, 4-16:1) + 1-acylglycerophosphocholine (16:0)  (mitochondrial membrane)
   Genes: Hanpo2_17521
   Note: Included by getModelFromHomology

238. MLCL (2-18:1, 3-18:0, 4-16:1):PC (1-16:1, 2-16:1) acyltransferase, mitochondrial membrane, EC 2.3.1.23
   monolysocardiolipin (2-18:1, 3-18:0, 4-16:1) + phosphatidylcholine (1-16:1, 2-16:1) <=> cardiolipin (1-16:1, 2-18:1, 3-18:0, 4-16:1) + 1-acylglycerophosphocholine (16:1)  (mitochondrial membrane)
   Genes: Hanpo2_17521
   Note: Included by getModelFromHomology

239. MLCL (2-18:1, 3-16:0, 4-16:1):PC (1-16:1, 2-18:1) acyltransferase, mitochondrial membrane, EC 2.3.1.23
   monolysocardiolipin (2-18:1, 3-16:0, 4-16:1) + phosphatidylcholine (1-16:1, 2-18:1) <=> 1-acylglycerophosphocholine (16:1) + cardiolipin (1-18:1, 2-18:1, 3-16:0, 4-16:1)  (mitochondrial membrane)
   Genes: Hanpo2_17521
   Note: Included by getModelFromHomology

240. MLCL (2-18:1, 3-16:1, 4-16:1):PC (1-16:1, 2-18:1) acyltransferase, mitochondrial membrane, EC 2.3.1.23
   monolysocardiolipin (2-18:1, 3-16:1, 4-16:1) + phosphatidylcholine (1-16:1, 2-18:1) <=> 1-acylglycerophosphocholine (16:1) + cardiolipin (1-18:1, 2-18:1, 3-16:1, 4-16:1)  (mitochondrial membrane)
   Genes: Hanpo2_17521
   Note: Included by getModelFromHomology

241. MLCL (2-18:1, 3-18:0, 4-16:1):PC (1-16:1, 2-18:1) acyltransferase, mitochondrial membrane, EC 2.3.1.23
   monolysocardiolipin (2-18:1, 3-18:0, 4-16:1) + phosphatidylcholine (1-16:1, 2-18:1) <=> 1-acylglycerophosphocholine (16:1) + cardiolipin (1-18:1, 2-18:1, 3-18:0, 4-16:1)  (mitochondrial membrane)
   Genes: Hanpo2_17521
   Note: Included by getModelFromHomology

242. MLCL (2-18:1, 3-18:1, 4-16:1):PC (1-16:1, 2-18:1) acyltransferase, mitochondrial membrane, EC 2.3.1.23
   monolysocardiolipin (2-18:1, 3-18:1, 4-16:1) + phosphatidylcholine (1-16:1, 2-18:1) <=> 1-acylglycerophosphocholine (16:1) + cardiolipin (1-18:1, 2-18:1, 3-18:1, 4-16:1)  (mitochondrial membrane)
   Genes: Hanpo2_17521
   Note: Included by getModelFromHomology

243. MLCL (2-18:1, 3-16:0, 4-18:1):PC (1-16:1, 2-16:1) acyltransferase, mitochondrial membrane, EC 2.3.1.23
   monolysocardiolipin (2-18:1, 3-16:0, 4-18:1) + phosphatidylcholine (1-16:1, 2-16:1) <=> cardiolipin (1-16:1, 2-18:1, 3-16:0, 4-18:1) + 1-acylglycerophosphocholine (16:1)  (mitochondrial membrane)
   Genes: Hanpo2_17521
   Note: Included by getModelFromHomology

244. CL (1-16:1, 2-18:1, 3-16:0, 4-18:1) phospholipase (3-position), mitochondrial membrane, EC 3.5.1.-
   H2O + cardiolipin (1-16:1, 2-18:1, 3-16:0, 4-18:1) => H+ + palmitate + monolysocardiolipin (1-16:1, 2-18:1, 4-18:1)  (mitochondrial membrane)
   Genes: Hanpo2_44972
   Note: Included by getModelFromHomology

245. MLCL (1-16:1, 2-18:1, 4-18:1):PC (1-16:0, 2-16:1) acyltransferase, mitochondrial membrane, EC 2.3.1.23
   monolysocardiolipin (1-16:1, 2-18:1, 4-18:1) + phosphatidylcholine (1-16:0, 2-16:1) <=> cardiolipin (1-16:1, 2-18:1, 3-16:1, 4-18:1) + 1-acylglycerophosphocholine (16:0)  (mitochondrial membrane)
   Genes: Hanpo2_17521
   Note: Included by getModelFromHomology

246. MLCL (2-18:1, 3-16:1, 4-18:1):PC (1-16:0, 2-16:1) acyltransferase, mitochondrial membrane, EC 2.3.1.23
   monolysocardiolipin (2-18:1, 3-16:1, 4-18:1) + phosphatidylcholine (1-16:0, 2-16:1) <=> cardiolipin (1-16:1, 2-18:1, 3-16:1, 4-18:1) + 1-acylglycerophosphocholine (16:0)  (mitochondrial membrane)
   Genes: Hanpo2_17521
   Note: Included by getModelFromHomology

247. MLCL (2-18:1, 3-16:1, 4-18:1):PC (1-16:1, 2-16:1) acyltransferase, mitochondrial membrane, EC 2.3.1.23
   monolysocardiolipin (2-18:1, 3-16:1, 4-18:1) + phosphatidylcholine (1-16:1, 2-16:1) <=> cardiolipin (1-16:1, 2-18:1, 3-16:1, 4-18:1) + 1-acylglycerophosphocholine (16:1)  (mitochondrial membrane)
   Genes: Hanpo2_17521
   Note: Included by getModelFromHomology

248. MLCL (2-18:1, 3-16:1, 4-18:1):PC (1-18:0, 2-16:1) acyltransferase, mitochondrial membrane, EC 2.3.1.23
   monolysocardiolipin (2-18:1, 3-16:1, 4-18:1) + phosphatidylcholine (1-18:0, 2-16:1) <=> cardiolipin (1-16:1, 2-18:1, 3-16:1, 4-18:1) + 1-acylglycerophosphocholine (18:0)  (mitochondrial membrane)
   Genes: Hanpo2_17521
   Note: Included by getModelFromHomology

249. MLCL (2-18:1, 3-16:1, 4-18:1):PC (1-18:1, 2-16:1) acyltransferase, mitochondrial membrane, EC 2.3.1.23
   monolysocardiolipin (2-18:1, 3-16:1, 4-18:1) + phosphatidylcholine (1-18:1, 2-16:1) <=> cardiolipin (1-16:1, 2-18:1, 3-16:1, 4-18:1) + 1-acylglycerophosphocholine (18:1)  (mitochondrial membrane)
   Genes: Hanpo2_17521
   Note: Included by getModelFromHomology

250. MLCL (1-16:1, 2-18:1, 4-18:1):PC (1-16:1, 2-16:1) acyltransferase, mitochondrial membrane, EC 2.3.1.23
   monolysocardiolipin (1-16:1, 2-18:1, 4-18:1) + phosphatidylcholine (1-16:1, 2-16:1) <=> cardiolipin (1-16:1, 2-18:1, 3-16:1, 4-18:1) + 1-acylglycerophosphocholine (16:1)  (mitochondrial membrane)
   Genes: Hanpo2_17521
   Note: Included by getModelFromHomology

251. MLCL (1-16:1, 2-18:1, 4-18:1):PC (1-18:0, 2-16:1) acyltransferase, mitochondrial membrane, EC 2.3.1.23
   monolysocardiolipin (1-16:1, 2-18:1, 4-18:1) + phosphatidylcholine (1-18:0, 2-16:1) <=> cardiolipin (1-16:1, 2-18:1, 3-16:1, 4-18:1) + 1-acylglycerophosphocholine (18:0)  (mitochondrial membrane)
   Genes: Hanpo2_17521
   Note: Included by getModelFromHomology

252. MLCL (1-16:1, 2-18:1, 4-18:1):PC (1-18:1, 2-16:1) acyltransferase, mitochondrial membrane, EC 2.3.1.23
   monolysocardiolipin (1-16:1, 2-18:1, 4-18:1) + phosphatidylcholine (1-18:1, 2-16:1) <=> cardiolipin (1-16:1, 2-18:1, 3-16:1, 4-18:1) + 1-acylglycerophosphocholine (18:1)  (mitochondrial membrane)
   Genes: Hanpo2_17521
   Note: Included by getModelFromHomology

253. MLCL (2-18:1, 3-18:0, 4-16:1):PC (1-18:1, 2-18:1) acyltransferase, mitochondrial membrane, EC 2.3.1.23
   monolysocardiolipin (2-18:1, 3-18:0, 4-16:1) + phosphatidylcholine (1-18:1, 2-18:1) <=> 1-acylglycerophosphocholine (18:1) + cardiolipin (1-18:1, 2-18:1, 3-18:0, 4-16:1)  (mitochondrial membrane)
   Genes: Hanpo2_17521
   Note: Included by getModelFromHomology

254. MLCL (2-18:1, 3-18:1, 4-16:1):PC (1-18:1, 2-18:1) acyltransferase, mitochondrial membrane, EC 2.3.1.23
   monolysocardiolipin (2-18:1, 3-18:1, 4-16:1) + phosphatidylcholine (1-18:1, 2-18:1) <=> 1-acylglycerophosphocholine (18:1) + cardiolipin (1-18:1, 2-18:1, 3-18:1, 4-16:1)  (mitochondrial membrane)
   Genes: Hanpo2_17521
   Note: Included by getModelFromHomology

255. MLCL (2-18:1, 3-16:0, 4-18:1):PC (1-18:1, 2-16:1) acyltransferase, mitochondrial membrane, EC 2.3.1.23
   monolysocardiolipin (2-18:1, 3-16:0, 4-18:1) + phosphatidylcholine (1-18:1, 2-16:1) <=> cardiolipin (1-16:1, 2-18:1, 3-16:0, 4-18:1) + 1-acylglycerophosphocholine (18:1)  (mitochondrial membrane)
   Genes: Hanpo2_17521
   Note: Included by getModelFromHomology

256. MLCL (2-18:1, 3-16:0, 4-18:1):PC (1-16:0, 2-16:1) acyltransferase, mitochondrial membrane, EC 2.3.1.23
   monolysocardiolipin (2-18:1, 3-16:0, 4-18:1) + phosphatidylcholine (1-16:0, 2-16:1) <=> cardiolipin (1-16:1, 2-18:1, 3-16:0, 4-18:1) + 1-acylglycerophosphocholine (16:0)  (mitochondrial membrane)
   Genes: Hanpo2_17521
   Note: Included by getModelFromHomology

257. MLCL (2-18:1, 3-16:0, 4-18:1):PC (1-18:0, 2-16:1) acyltransferase, mitochondrial membrane, EC 2.3.1.23
   monolysocardiolipin (2-18:1, 3-16:0, 4-18:1) + phosphatidylcholine (1-18:0, 2-16:1) <=> cardiolipin (1-16:1, 2-18:1, 3-16:0, 4-18:1) + 1-acylglycerophosphocholine (18:0)  (mitochondrial membrane)
   Genes: Hanpo2_17521
   Note: Included by getModelFromHomology

258. MLCL (2-18:1, 3-18:0, 4-16:1):PC (1-18:0, 2-18:1) acyltransferase, mitochondrial membrane, EC 2.3.1.23
   monolysocardiolipin (2-18:1, 3-18:0, 4-16:1) + phosphatidylcholine (1-18:0, 2-18:1) <=> 1-acylglycerophosphocholine (18:0) + cardiolipin (1-18:1, 2-18:1, 3-18:0, 4-16:1)  (mitochondrial membrane)
   Genes: Hanpo2_17521
   Note: Included by getModelFromHomology

259. MLCL (2-18:1, 3-18:1, 4-16:1):PC (1-18:0, 2-18:1) acyltransferase, mitochondrial membrane, EC 2.3.1.23
   monolysocardiolipin (2-18:1, 3-18:1, 4-16:1) + phosphatidylcholine (1-18:0, 2-18:1) <=> 1-acylglycerophosphocholine (18:0) + cardiolipin (1-18:1, 2-18:1, 3-18:1, 4-16:1)  (mitochondrial membrane)
   Genes: Hanpo2_17521
   Note: Included by getModelFromHomology

260. MLCL (2-18:1, 3-16:0, 4-18:1):PC (1-18:0, 2-18:1) acyltransferase, mitochondrial membrane, EC 2.3.1.23
   monolysocardiolipin (2-18:1, 3-16:0, 4-18:1) + phosphatidylcholine (1-18:0, 2-18:1) <=> 1-acylglycerophosphocholine (18:0) + cardiolipin (1-18:1, 2-18:1, 3-16:0, 4-18:1)  (mitochondrial membrane)
   Genes: Hanpo2_17521
   Note: Included by getModelFromHomology

261. MLCL (2-18:1, 3-16:1, 4-18:1):PC (1-18:0, 2-18:1) acyltransferase, mitochondrial membrane, EC 2.3.1.23
   monolysocardiolipin (2-18:1, 3-16:1, 4-18:1) + phosphatidylcholine (1-18:0, 2-18:1) <=> 1-acylglycerophosphocholine (18:0) + cardiolipin (1-18:1, 2-18:1, 3-16:1, 4-18:1)  (mitochondrial membrane)
   Genes: Hanpo2_17521
   Note: Included by getModelFromHomology

262. MLCL (1-16:0, 2-16:1, 4-16:1):PC (1-18:0, 2-16:1) acyltransferase, mitochondrial membrane, EC 2.3.1.23
   monolysocardiolipin (1-16:0, 2-16:1, 4-16:1) + phosphatidylcholine (1-18:0, 2-16:1) <=> cardiolipin (1-16:0, 2-16:1, 3-16:1, 4-16:1) + 1-acylglycerophosphocholine (18:0)  (mitochondrial membrane)
   Genes: Hanpo2_17521
   Note: Included by getModelFromHomology

263. CL (1-16:0, 2-16:1, 3-16:1, 4-16:1) phospholipase (1-position), mitochondrial membrane, EC 3.5.1.-
   H2O + cardiolipin (1-16:0, 2-16:1, 3-16:1, 4-16:1) => H+ + palmitate + monolysocardiolipin (2-16:1, 3-16:1, 4-16:1)  (mitochondrial membrane)
   Genes: Hanpo2_44972
   Note: Included by getModelFromHomology

264. MLCL (1-16:0, 2-16:1, 4-16:1):PC (1-16:0, 2-16:1) acyltransferase, mitochondrial membrane, EC 2.3.1.23
   monolysocardiolipin (1-16:0, 2-16:1, 4-16:1) + phosphatidylcholine (1-16:0, 2-16:1) <=> cardiolipin (1-16:0, 2-16:1, 3-16:1, 4-16:1) + 1-acylglycerophosphocholine (16:0)  (mitochondrial membrane)
   Genes: Hanpo2_17521
   Note: Included by getModelFromHomology

265. MLCL (1-16:0, 2-16:1, 4-16:1):PC (1-16:1, 2-16:1) acyltransferase, mitochondrial membrane, EC 2.3.1.23
   monolysocardiolipin (1-16:0, 2-16:1, 4-16:1) + phosphatidylcholine (1-16:1, 2-16:1) <=> cardiolipin (1-16:0, 2-16:1, 3-16:1, 4-16:1) + 1-acylglycerophosphocholine (16:1)  (mitochondrial membrane)
   Genes: Hanpo2_17521
   Note: Included by getModelFromHomology

266. MLCL (1-16:0, 2-16:1, 4-16:1):PC (1-18:1, 2-16:1) acyltransferase, mitochondrial membrane, EC 2.3.1.23
   monolysocardiolipin (1-16:0, 2-16:1, 4-16:1) + phosphatidylcholine (1-18:1, 2-16:1) <=> cardiolipin (1-16:0, 2-16:1, 3-16:1, 4-16:1) + 1-acylglycerophosphocholine (18:1)  (mitochondrial membrane)
   Genes: Hanpo2_17521
   Note: Included by getModelFromHomology

267. MLCL (2-18:1, 3-16:0, 4-18:1):PC (1-18:1, 2-18:1) acyltransferase, mitochondrial membrane, EC 2.3.1.23
   monolysocardiolipin (2-18:1, 3-16:0, 4-18:1) + phosphatidylcholine (1-18:1, 2-18:1) <=> 1-acylglycerophosphocholine (18:1) + cardiolipin (1-18:1, 2-18:1, 3-16:0, 4-18:1)  (mitochondrial membrane)
   Genes: Hanpo2_17521
   Note: Included by getModelFromHomology

268. MLCL (2-18:1, 3-16:1, 4-18:1):PC (1-18:1, 2-18:1) acyltransferase, mitochondrial membrane, EC 2.3.1.23
   monolysocardiolipin (2-18:1, 3-16:1, 4-18:1) + phosphatidylcholine (1-18:1, 2-18:1) <=> 1-acylglycerophosphocholine (18:1) + cardiolipin (1-18:1, 2-18:1, 3-16:1, 4-18:1)  (mitochondrial membrane)
   Genes: Hanpo2_17521
   Note: Included by getModelFromHomology

269. MLCL (1-16:0, 2-16:1, 4-16:1):PC (1-18:1, 2-18:1) acyltransferase, mitochondrial membrane, EC 2.3.1.23
   monolysocardiolipin (1-16:0, 2-16:1, 4-16:1) + phosphatidylcholine (1-18:1, 2-18:1) <=> cardiolipin (1-16:0, 2-16:1, 3-18:1, 4-16:1) + 1-acylglycerophosphocholine (18:1)  (mitochondrial membrane)
   Genes: Hanpo2_17521
   Note: Included by getModelFromHomology

270. CL (1-16:0, 2-16:1, 3-18:1, 4-16:1) phospholipase (1-position), mitochondrial membrane, EC 3.5.1.-
   H2O + cardiolipin (1-16:0, 2-16:1, 3-18:1, 4-16:1) => H+ + palmitate + monolysocardiolipin (2-16:1, 3-18:1, 4-16:1)  (mitochondrial membrane)
   Genes: Hanpo2_44972
   Note: Included by getModelFromHomology

271. MLCL (1-16:0, 2-16:1, 4-16:1):PC (1-16:0, 2-18:1) acyltransferase, mitochondrial membrane, EC 2.3.1.23
   monolysocardiolipin (1-16:0, 2-16:1, 4-16:1) + phosphatidylcholine (1-16:0, 2-18:1) <=> cardiolipin (1-16:0, 2-16:1, 3-18:1, 4-16:1) + 1-acylglycerophosphocholine (16:0)  (mitochondrial membrane)
   Genes: Hanpo2_17521
   Note: Included by getModelFromHomology

272. MLCL (1-16:0, 2-16:1, 4-16:1):PC (1-16:1, 2-18:1) acyltransferase, mitochondrial membrane, EC 2.3.1.23
   monolysocardiolipin (1-16:0, 2-16:1, 4-16:1) + phosphatidylcholine (1-16:1, 2-18:1) <=> cardiolipin (1-16:0, 2-16:1, 3-18:1, 4-16:1) + 1-acylglycerophosphocholine (16:1)  (mitochondrial membrane)
   Genes: Hanpo2_17521
   Note: Included by getModelFromHomology

273. MLCL (1-16:0, 2-16:1, 4-16:1):PC (1-18:0, 2-18:1) acyltransferase, mitochondrial membrane, EC 2.3.1.23
   monolysocardiolipin (1-16:0, 2-16:1, 4-16:1) + phosphatidylcholine (1-18:0, 2-18:1) <=> cardiolipin (1-16:0, 2-16:1, 3-18:1, 4-16:1) + 1-acylglycerophosphocholine (18:0)  (mitochondrial membrane)
   Genes: Hanpo2_17521
   Note: Included by getModelFromHomology

274. MLCL (1-16:0, 2-16:1, 4-18:1):PC (1-18:0, 2-16:1) acyltransferase, mitochondrial membrane, EC 2.3.1.23
   monolysocardiolipin (1-16:0, 2-16:1, 4-18:1) + phosphatidylcholine (1-18:0, 2-16:1) <=> cardiolipin (1-16:0, 2-16:1, 3-16:1, 4-18:1) + 1-acylglycerophosphocholine (18:0)  (mitochondrial membrane)
   Genes: Hanpo2_17521
   Note: Included by getModelFromHomology

275. CL (1-16:0, 2-16:1, 3-16:1, 4-18:1) phospholipase (1-position), mitochondrial membrane, EC 3.5.1.-
   H2O + cardiolipin (1-16:0, 2-16:1, 3-16:1, 4-18:1) => H+ + palmitate + monolysocardiolipin (2-16:1, 3-16:1, 4-18:1)  (mitochondrial membrane)
   Genes: Hanpo2_44972
   Note: Included by getModelFromHomology

276. MLCL (1-16:0, 2-16:1, 4-18:1):PC (1-16:0, 2-16:1) acyltransferase, mitochondrial membrane, EC 2.3.1.23
   monolysocardiolipin (1-16:0, 2-16:1, 4-18:1) + phosphatidylcholine (1-16:0, 2-16:1) <=> cardiolipin (1-16:0, 2-16:1, 3-16:1, 4-18:1) + 1-acylglycerophosphocholine (16:0)  (mitochondrial membrane)
   Genes: Hanpo2_17521
   Note: Included by getModelFromHomology

277. MLCL (1-16:0, 2-16:1, 4-18:1):PC (1-16:1, 2-16:1) acyltransferase, mitochondrial membrane, EC 2.3.1.23
   monolysocardiolipin (1-16:0, 2-16:1, 4-18:1) + phosphatidylcholine (1-16:1, 2-16:1) <=> cardiolipin (1-16:0, 2-16:1, 3-16:1, 4-18:1) + 1-acylglycerophosphocholine (16:1)  (mitochondrial membrane)
   Genes: Hanpo2_17521
   Note: Included by getModelFromHomology

278. MLCL (1-16:0, 2-16:1, 4-18:1):PC (1-18:1, 2-16:1) acyltransferase, mitochondrial membrane, EC 2.3.1.23
   monolysocardiolipin (1-16:0, 2-16:1, 4-18:1) + phosphatidylcholine (1-18:1, 2-16:1) <=> cardiolipin (1-16:0, 2-16:1, 3-16:1, 4-18:1) + 1-acylglycerophosphocholine (18:1)  (mitochondrial membrane)
   Genes: Hanpo2_17521
   Note: Included by getModelFromHomology

279. MLCL (1-16:0, 2-16:1, 4-18:1):PC (1-18:1, 2-18:1) acyltransferase, mitochondrial membrane, EC 2.3.1.23
   monolysocardiolipin (1-16:0, 2-16:1, 4-18:1) + phosphatidylcholine (1-18:1, 2-18:1) <=> 1-acylglycerophosphocholine (18:1) + cardiolipin (1-16:0, 2-16:1, 3-18:1, 4-18:1)  (mitochondrial membrane)
   Genes: Hanpo2_17521
   Note: Included by getModelFromHomology

280. MLCL (1-16:1, 2-16:1, 4-18:1):PC (1-18:1, 2-18:1) acyltransferase, mitochondrial membrane, EC 2.3.1.23
   monolysocardiolipin (1-16:1, 2-16:1, 4-18:1) + phosphatidylcholine (1-18:1, 2-18:1) <=> 1-acylglycerophosphocholine (18:1) + cardiolipin (1-16:1, 2-16:1, 3-18:1, 4-18:1)  (mitochondrial membrane)
   Genes: Hanpo2_17521
   Note: Included by getModelFromHomology

281. MLCL (1-18:0, 2-16:1, 4-16:1):PC (1-18:1, 2-16:1) acyltransferase, mitochondrial membrane, EC 2.3.1.23
   monolysocardiolipin (1-18:0, 2-16:1, 4-16:1) + phosphatidylcholine (1-18:1, 2-16:1) <=> cardiolipin (1-18:0, 2-16:1, 3-16:1, 4-16:1) + 1-acylglycerophosphocholine (18:1)  (mitochondrial membrane)
   Genes: Hanpo2_17521
   Note: Included by getModelFromHomology

282. CL (1-18:0, 2-16:1, 3-16:1, 4-16:1) phospholipase (1-position), mitochondrial membrane, EC 3.5.1.-
   H2O + cardiolipin (1-18:0, 2-16:1, 3-16:1, 4-16:1) => H+ + monolysocardiolipin (2-16:1, 3-16:1, 4-16:1) + stearate  (mitochondrial membrane)
   Genes: Hanpo2_44972
   Note: Included by getModelFromHomology

283. MLCL (1-18:0, 2-16:1, 4-16:1):PC (1-16:0, 2-16:1) acyltransferase, mitochondrial membrane, EC 2.3.1.23
   monolysocardiolipin (1-18:0, 2-16:1, 4-16:1) + phosphatidylcholine (1-16:0, 2-16:1) <=> cardiolipin (1-18:0, 2-16:1, 3-16:1, 4-16:1) + 1-acylglycerophosphocholine (16:0)  (mitochondrial membrane)
   Genes: Hanpo2_17521
   Note: Included by getModelFromHomology

284. MLCL (1-18:0, 2-16:1, 4-16:1):PC (1-16:1, 2-16:1) acyltransferase, mitochondrial membrane, EC 2.3.1.23
   monolysocardiolipin (1-18:0, 2-16:1, 4-16:1) + phosphatidylcholine (1-16:1, 2-16:1) <=> cardiolipin (1-18:0, 2-16:1, 3-16:1, 4-16:1) + 1-acylglycerophosphocholine (16:1)  (mitochondrial membrane)
   Genes: Hanpo2_17521
   Note: Included by getModelFromHomology

285. MLCL (1-18:0, 2-16:1, 4-16:1):PC (1-18:0, 2-16:1) acyltransferase, mitochondrial membrane, EC 2.3.1.23
   monolysocardiolipin (1-18:0, 2-16:1, 4-16:1) + phosphatidylcholine (1-18:0, 2-16:1) <=> cardiolipin (1-18:0, 2-16:1, 3-16:1, 4-16:1) + 1-acylglycerophosphocholine (18:0)  (mitochondrial membrane)
   Genes: Hanpo2_17521
   Note: Included by getModelFromHomology

286. MLCL (1-16:0, 2-16:1, 4-18:1):PC (1-18:0, 2-18:1) acyltransferase, mitochondrial membrane, EC 2.3.1.23
   monolysocardiolipin (1-16:0, 2-16:1, 4-18:1) + phosphatidylcholine (1-18:0, 2-18:1) <=> 1-acylglycerophosphocholine (18:0) + cardiolipin (1-16:0, 2-16:1, 3-18:1, 4-18:1)  (mitochondrial membrane)
   Genes: Hanpo2_17521
   Note: Included by getModelFromHomology

287. MLCL (1-16:1, 2-16:1, 4-18:1):PC (1-18:0, 2-18:1) acyltransferase, mitochondrial membrane, EC 2.3.1.23
   monolysocardiolipin (1-16:1, 2-16:1, 4-18:1) + phosphatidylcholine (1-18:0, 2-18:1) <=> 1-acylglycerophosphocholine (18:0) + cardiolipin (1-16:1, 2-16:1, 3-18:1, 4-18:1)  (mitochondrial membrane)
   Genes: Hanpo2_17521
   Note: Included by getModelFromHomology

288. MLCL (1-18:0, 2-16:1, 4-16:1):PC (1-18:0, 2-18:1) acyltransferase, mitochondrial membrane, EC 2.3.1.23
   monolysocardiolipin (1-18:0, 2-16:1, 4-16:1) + phosphatidylcholine (1-18:0, 2-18:1) <=> cardiolipin (1-18:0, 2-16:1, 3-18:1, 4-16:1) + 1-acylglycerophosphocholine (18:0)  (mitochondrial membrane)
   Genes: Hanpo2_17521
   Note: Included by getModelFromHomology

289. CL (1-18:0, 2-16:1, 3-18:1, 4-16:1) phospholipase (1-position), mitochondrial membrane, EC 3.5.1.-
   H2O + cardiolipin (1-18:0, 2-16:1, 3-18:1, 4-16:1) => H+ + monolysocardiolipin (2-16:1, 3-18:1, 4-16:1) + stearate  (mitochondrial membrane)
   Genes: Hanpo2_44972
   Note: Included by getModelFromHomology

290. MLCL (1-18:0, 2-16:1, 4-16:1):PC (1-16:0, 2-18:1) acyltransferase, mitochondrial membrane, EC 2.3.1.23
   monolysocardiolipin (1-18:0, 2-16:1, 4-16:1) + phosphatidylcholine (1-16:0, 2-18:1) <=> cardiolipin (1-18:0, 2-16:1, 3-18:1, 4-16:1) + 1-acylglycerophosphocholine (16:0)  (mitochondrial membrane)
   Genes: Hanpo2_17521
   Note: Included by getModelFromHomology

291. MLCL (1-18:0, 2-16:1, 4-16:1):PC (1-16:1, 2-18:1) acyltransferase, mitochondrial membrane, EC 2.3.1.23
   monolysocardiolipin (1-18:0, 2-16:1, 4-16:1) + phosphatidylcholine (1-16:1, 2-18:1) <=> cardiolipin (1-18:0, 2-16:1, 3-18:1, 4-16:1) + 1-acylglycerophosphocholine (16:1)  (mitochondrial membrane)
   Genes: Hanpo2_17521
   Note: Included by getModelFromHomology

292. MLCL (1-18:0, 2-16:1, 4-16:1):PC (1-18:1, 2-18:1) acyltransferase, mitochondrial membrane, EC 2.3.1.23
   monolysocardiolipin (1-18:0, 2-16:1, 4-16:1) + phosphatidylcholine (1-18:1, 2-18:1) <=> cardiolipin (1-18:0, 2-16:1, 3-18:1, 4-16:1) + 1-acylglycerophosphocholine (18:1)  (mitochondrial membrane)
   Genes: Hanpo2_17521
   Note: Included by getModelFromHomology

293. MLCL (1-18:0, 2-16:1, 4-18:1):PC (1-18:1, 2-16:1) acyltransferase, mitochondrial membrane, EC 2.3.1.23
   monolysocardiolipin (1-18:0, 2-16:1, 4-18:1) + phosphatidylcholine (1-18:1, 2-16:1) <=> cardiolipin (1-18:0, 2-16:1, 3-16:1, 4-18:1) + 1-acylglycerophosphocholine (18:1)  (mitochondrial membrane)
   Genes: Hanpo2_17521
   Note: Included by getModelFromHomology

294. CL (1-18:0, 2-16:1, 3-16:1, 4-18:1) phospholipase (1-position), mitochondrial membrane, EC 3.5.1.-
   H2O + cardiolipin (1-18:0, 2-16:1, 3-16:1, 4-18:1) => H+ + monolysocardiolipin (2-16:1, 3-16:1, 4-18:1) + stearate  (mitochondrial membrane)
   Genes: Hanpo2_44972
   Note: Included by getModelFromHomology

295. MLCL (1-18:0, 2-16:1, 4-18:1):PC (1-16:0, 2-16:1) acyltransferase, mitochondrial membrane, EC 2.3.1.23
   monolysocardiolipin (1-18:0, 2-16:1, 4-18:1) + phosphatidylcholine (1-16:0, 2-16:1) <=> cardiolipin (1-18:0, 2-16:1, 3-16:1, 4-18:1) + 1-acylglycerophosphocholine (16:0)  (mitochondrial membrane)
   Genes: Hanpo2_17521
   Note: Included by getModelFromHomology

296. MLCL (1-18:0, 2-16:1, 4-18:1):PC (1-16:1, 2-16:1) acyltransferase, mitochondrial membrane, EC 2.3.1.23
   monolysocardiolipin (1-18:0, 2-16:1, 4-18:1) + phosphatidylcholine (1-16:1, 2-16:1) <=> cardiolipin (1-18:0, 2-16:1, 3-16:1, 4-18:1) + 1-acylglycerophosphocholine (16:1)  (mitochondrial membrane)
   Genes: Hanpo2_17521
   Note: Included by getModelFromHomology

297. MLCL (1-18:0, 2-16:1, 4-18:1):PC (1-18:0, 2-16:1) acyltransferase, mitochondrial membrane, EC 2.3.1.23
   monolysocardiolipin (1-18:0, 2-16:1, 4-18:1) + phosphatidylcholine (1-18:0, 2-16:1) <=> cardiolipin (1-18:0, 2-16:1, 3-16:1, 4-18:1) + 1-acylglycerophosphocholine (18:0)  (mitochondrial membrane)
   Genes: Hanpo2_17521
   Note: Included by getModelFromHomology

298. MLCL (1-18:0, 2-16:1, 4-18:1):PC (1-18:0, 2-18:1) acyltransferase, mitochondrial membrane, EC 2.3.1.23
   monolysocardiolipin (1-18:0, 2-16:1, 4-18:1) + phosphatidylcholine (1-18:0, 2-18:1) <=> 1-acylglycerophosphocholine (18:0) + cardiolipin (1-18:0, 2-16:1, 3-18:1, 4-18:1)  (mitochondrial membrane)
   Genes: Hanpo2_17521
   Note: Included by getModelFromHomology

299. MLCL (1-18:1, 2-16:1, 4-18:1):PC (1-18:0, 2-18:1) acyltransferase, mitochondrial membrane, EC 2.3.1.23
   monolysocardiolipin (1-18:1, 2-16:1, 4-18:1) + phosphatidylcholine (1-18:0, 2-18:1) <=> 1-acylglycerophosphocholine (18:0) + cardiolipin (1-18:1, 2-16:1, 3-18:1, 4-18:1)  (mitochondrial membrane)
   Genes: Hanpo2_17521
   Note: Included by getModelFromHomology

300. MLCL (1-16:0, 2-18:1, 4-16:1):PC (1-18:0, 2-16:1) acyltransferase, mitochondrial membrane, EC 2.3.1.23
   monolysocardiolipin (1-16:0, 2-18:1, 4-16:1) + phosphatidylcholine (1-18:0, 2-16:1) <=> cardiolipin (1-16:0, 2-18:1, 3-16:1, 4-16:1) + 1-acylglycerophosphocholine (18:0)  (mitochondrial membrane)
   Genes: Hanpo2_17521
   Note: Included by getModelFromHomology

301. CL (1-16:0, 2-18:1, 3-16:1, 4-16:1) phospholipase (1-position), mitochondrial membrane, EC 3.5.1.-
   H2O + cardiolipin (1-16:0, 2-18:1, 3-16:1, 4-16:1) => H+ + palmitate + monolysocardiolipin (2-18:1, 3-16:1, 4-16:1)  (mitochondrial membrane)
   Genes: Hanpo2_44972
   Note: Included by getModelFromHomology

302. MLCL (2-18:1, 3-16:1, 4-16:1):PC (1-16:0, 2-18:1) acyltransferase, mitochondrial membrane, EC 2.3.1.23
   monolysocardiolipin (2-18:1, 3-16:1, 4-16:1) + phosphatidylcholine (1-16:0, 2-18:1) <=> 1-acylglycerophosphocholine (16:0) + cardiolipin (1-18:1, 2-18:1, 3-16:1, 4-16:1)  (mitochondrial membrane)
   Genes: Hanpo2_17521
   Note: Included by getModelFromHomology

303. MLCL (2-18:1, 3-16:0, 4-16:1):PC (1-16:0, 2-18:1) acyltransferase, mitochondrial membrane, EC 2.3.1.23
   monolysocardiolipin (2-18:1, 3-16:0, 4-16:1) + phosphatidylcholine (1-16:0, 2-18:1) <=> 1-acylglycerophosphocholine (16:0) + cardiolipin (1-18:1, 2-18:1, 3-16:0, 4-16:1)  (mitochondrial membrane)
   Genes: Hanpo2_17521
   Note: Included by getModelFromHomology

304. MLCL (2-18:1, 3-18:0, 4-16:1):PC (1-16:0, 2-18:1) acyltransferase, mitochondrial membrane, EC 2.3.1.23
   monolysocardiolipin (2-18:1, 3-18:0, 4-16:1) + phosphatidylcholine (1-16:0, 2-18:1) <=> 1-acylglycerophosphocholine (16:0) + cardiolipin (1-18:1, 2-18:1, 3-18:0, 4-16:1)  (mitochondrial membrane)
   Genes: Hanpo2_17521
   Note: Included by getModelFromHomology

305. MLCL (2-18:1, 3-18:1, 4-16:1):PC (1-16:0, 2-18:1) acyltransferase, mitochondrial membrane, EC 2.3.1.23
   monolysocardiolipin (2-18:1, 3-18:1, 4-16:1) + phosphatidylcholine (1-16:0, 2-18:1) <=> 1-acylglycerophosphocholine (16:0) + cardiolipin (1-18:1, 2-18:1, 3-18:1, 4-16:1)  (mitochondrial membrane)
   Genes: Hanpo2_17521
   Note: Included by getModelFromHomology

306. MLCL (2-18:1, 3-16:0, 4-18:1):PC (1-16:0, 2-18:1) acyltransferase, mitochondrial membrane, EC 2.3.1.23
   monolysocardiolipin (2-18:1, 3-16:0, 4-18:1) + phosphatidylcholine (1-16:0, 2-18:1) <=> 1-acylglycerophosphocholine (16:0) + cardiolipin (1-18:1, 2-18:1, 3-16:0, 4-18:1)  (mitochondrial membrane)
   Genes: Hanpo2_17521
   Note: Included by getModelFromHomology

307. MLCL (2-18:1, 3-16:1, 4-18:1):PC (1-16:0, 2-18:1) acyltransferase, mitochondrial membrane, EC 2.3.1.23
   monolysocardiolipin (2-18:1, 3-16:1, 4-18:1) + phosphatidylcholine (1-16:0, 2-18:1) <=> 1-acylglycerophosphocholine (16:0) + cardiolipin (1-18:1, 2-18:1, 3-16:1, 4-18:1)  (mitochondrial membrane)
   Genes: Hanpo2_17521
   Note: Included by getModelFromHomology

308. MLCL (1-16:0, 2-16:1, 4-18:1):PC (1-16:0, 2-18:1) acyltransferase, mitochondrial membrane, EC 2.3.1.23
   monolysocardiolipin (1-16:0, 2-16:1, 4-18:1) + phosphatidylcholine (1-16:0, 2-18:1) <=> 1-acylglycerophosphocholine (16:0) + cardiolipin (1-16:0, 2-16:1, 3-18:1, 4-18:1)  (mitochondrial membrane)
   Genes: Hanpo2_17521
   Note: Included by getModelFromHomology

309. MLCL (1-16:1, 2-16:1, 4-18:1):PC (1-16:0, 2-18:1) acyltransferase, mitochondrial membrane, EC 2.3.1.23
   monolysocardiolipin (1-16:1, 2-16:1, 4-18:1) + phosphatidylcholine (1-16:0, 2-18:1) <=> 1-acylglycerophosphocholine (16:0) + cardiolipin (1-16:1, 2-16:1, 3-18:1, 4-18:1)  (mitochondrial membrane)
   Genes: Hanpo2_17521
   Note: Included by getModelFromHomology

310. MLCL (1-18:0, 2-16:1, 4-18:1):PC (1-16:0, 2-18:1) acyltransferase, mitochondrial membrane, EC 2.3.1.23
   monolysocardiolipin (1-18:0, 2-16:1, 4-18:1) + phosphatidylcholine (1-16:0, 2-18:1) <=> 1-acylglycerophosphocholine (16:0) + cardiolipin (1-18:0, 2-16:1, 3-18:1, 4-18:1)  (mitochondrial membrane)
   Genes: Hanpo2_17521
   Note: Included by getModelFromHomology

311. MLCL (1-18:1, 2-16:1, 4-18:1):PC (1-16:0, 2-18:1) acyltransferase, mitochondrial membrane, EC 2.3.1.23
   monolysocardiolipin (1-18:1, 2-16:1, 4-18:1) + phosphatidylcholine (1-16:0, 2-18:1) <=> 1-acylglycerophosphocholine (16:0) + cardiolipin (1-18:1, 2-16:1, 3-18:1, 4-18:1)  (mitochondrial membrane)
   Genes: Hanpo2_17521
   Note: Included by getModelFromHomology

312. MLCL (1-16:0, 2-18:1, 4-16:1):PC (1-16:0, 2-16:1) acyltransferase, mitochondrial membrane, EC 2.3.1.23
   monolysocardiolipin (1-16:0, 2-18:1, 4-16:1) + phosphatidylcholine (1-16:0, 2-16:1) <=> cardiolipin (1-16:0, 2-18:1, 3-16:1, 4-16:1) + 1-acylglycerophosphocholine (16:0)  (mitochondrial membrane)
   Genes: Hanpo2_17521
   Note: Included by getModelFromHomology

313. MLCL (1-16:0, 2-18:1, 4-16:1):PC (1-16:1, 2-16:1) acyltransferase, mitochondrial membrane, EC 2.3.1.23
   monolysocardiolipin (1-16:0, 2-18:1, 4-16:1) + phosphatidylcholine (1-16:1, 2-16:1) <=> cardiolipin (1-16:0, 2-18:1, 3-16:1, 4-16:1) + 1-acylglycerophosphocholine (16:1)  (mitochondrial membrane)
   Genes: Hanpo2_17521
   Note: Included by getModelFromHomology

314. MLCL (1-16:0, 2-18:1, 4-16:1):PC (1-18:1, 2-16:1) acyltransferase, mitochondrial membrane, EC 2.3.1.23
   monolysocardiolipin (1-16:0, 2-18:1, 4-16:1) + phosphatidylcholine (1-18:1, 2-16:1) <=> cardiolipin (1-16:0, 2-18:1, 3-16:1, 4-16:1) + 1-acylglycerophosphocholine (18:1)  (mitochondrial membrane)
   Genes: Hanpo2_17521
   Note: Included by getModelFromHomology

315. MLCL (1-18:0, 2-16:1, 4-18:1):PC (1-18:1, 2-18:1) acyltransferase, mitochondrial membrane, EC 2.3.1.23
   monolysocardiolipin (1-18:0, 2-16:1, 4-18:1) + phosphatidylcholine (1-18:1, 2-18:1) <=> 1-acylglycerophosphocholine (18:1) + cardiolipin (1-18:0, 2-16:1, 3-18:1, 4-18:1)  (mitochondrial membrane)
   Genes: Hanpo2_17521
   Note: Included by getModelFromHomology

316. MLCL (1-18:1, 2-16:1, 4-18:1):PC (1-18:1, 2-18:1) acyltransferase, mitochondrial membrane, EC 2.3.1.23
   monolysocardiolipin (1-18:1, 2-16:1, 4-18:1) + phosphatidylcholine (1-18:1, 2-18:1) <=> 1-acylglycerophosphocholine (18:1) + cardiolipin (1-18:1, 2-16:1, 3-18:1, 4-18:1)  (mitochondrial membrane)
   Genes: Hanpo2_17521
   Note: Included by getModelFromHomology

Subsystem: Glycerophospholipid metabolism